One subsystem of AGORA2 Brachyspira aalborgi PC5587 u, a genome-scale metabolic model of Brachyspira aalborgi PC5587 u, version 2.01: 8 reactions and 6 genes.

reaction | equation | compartment | EC | gene rule | PMID
5aizc decarboxylase | 5-amino-1-(5-phospho-D-ribosyl)imidazole-4-carboxylate + proton -> 5-amino-1-(5-phospho-D-ribosyl)imidazole + Carbon dioxide | cytosol | 4.1.1.21 | (unknown gene and Brachyspira_aalborgi_PC5587_u__.RAST.CDS.1195) or Brachyspira_aalborgi_PC5587_u__.RAST.CDS.1195 | -
5-Nucleotidase (IMP) | Water + IMP -> Inosine + hydrogenphosphate | cytosol | 3.1.3.5, 3.1.3.99 | Brachyspira_aalborgi_PC5587_u__.RAST.CDS.158 or Brachyspira_aalborgi_PC5587_u__.RAST.CDS.1416 | -
Purine-Nucleoside Phosphorylase (Inosine) | Inosine + hydrogenphosphate <-> Hypoxanthine + alpha-D-Ribose 1-phosphate | cytosol | 2.4.2.1, 2.4.2.15 | Brachyspira_aalborgi_PC5587_u__.RAST.CDS.13 | -
Purine-Nucleoside Phosphorylase (Deoxyinosine) | Deoxyinosine + hydrogenphosphate <-> 2-Deoxy-D-ribose 1-phosphate + Hypoxanthine | cytosol | 2.4.2.1, 2.4.2.4 | Brachyspira_aalborgi_PC5587_u__.RAST.CDS.13 | -
Purine-Nucleoside Phosphorylase (Deoxyadenosine) | 2-deoxyadenosine + hydrogenphosphate <-> 2-Deoxy-D-ribose 1-phosphate + Adenine | cytosol | 2.4.2.1 | Brachyspira_aalborgi_PC5587_u__.RAST.CDS.13 | -
Purine-Nucleoside Phosphorylase (Deoxyguanosine) | Deoxyguanosine + hydrogenphosphate <-> 2-Deoxy-D-ribose 1-phosphate + Guanine | cytosol | 2.4.2.1, 2.4.2.4 | Brachyspira_aalborgi_PC5587_u__.RAST.CDS.13 | -
Purine-Nucleoside Phosphorylase (Guanosine) | Guanosine + hydrogenphosphate <-> Guanine + alpha-D-Ribose 1-phosphate | cytosol | 2.4.2.1, 2.4.2.15 | Brachyspira_aalborgi_PC5587_u__.RAST.CDS.13 | -
Xanthine phosphoribosyltransferase, reversible | Diphosphate + Xanthosine 5-phosphate <-> 5-Phospho-alpha-D-ribose 1-diphosphate + Xanthine | cytosol | 2.4.2.22, 2.4.2.8 | Brachyspira_aalborgi_PC5587_u__.RAST.CDS.2094 or Brachyspira_aalborgi_PC5587_u__.RAST.CDS.2553 | -

Subsystem: Purine catabolism